MapMan bin: Protein modification > phosphorylation > protein aspartate phosphatase superfamily > FCP phosphatase families > subcluster H/CPL3-4 phosphatase
Species: Vaccinium macrocarpon
Database: MapMan bin assignment (PLAZA 5.0)
Identifier: 18.4.26.1.6
Parent bin: Protein modification > phosphorylation > protein aspartate phosphatase superfamily > FCP phosphatase families

Genes assigned to this bin (1):
- vmacro16077
